Glycerol degradation via glycerol kinase pathway in Cloacibacterium normanense

Class: Polyol metabolism. Proteins placed by automatic annotation (unreviewed entries).

Sub-pathway: sn-glycerol 3-phosphate from glycerol
Step 1 of 1: glycerol kinase (EC 2.7.1.30). Genes: glpK (BHF72_1845, A0A1E5UFN5)
  glycerol + ATP = sn-glycerol 3-phosphate + ADP + H(+) [RHEA:21644]
